Propanoate metabolism in Streptomyces sudanensis
Subsystem of 436397.5 (emmamglass/ProbioticsAndWomensHealth), a genome-scale metabolic model of Streptomyces sudanensis. It holds 8 reactions and 12 genes.
The model file names no subsystems; reactions are grouped by the subsystem or pathway that their identifiers have in BiGG, VMH, KEGG or MetaCyc, so a group may be only a fragment of its pathway.
Identifiers like slau:SLA_0038 are KEGG genes, often of other species, which seem to stand in for this genome's matching genes.

reaction | equation | compartment | EC | gene rule | PMID
rxn35418_c: ATP:propanoate adenyltransferase | Propionate + ATP -> Propionyladenylate + PPi | cytosol | 6.2.1.1, 6.2.1.17 | slau:SLA_0038 or srn:A4G23_03024 or srn:A4G23_04825 or mhd:Marky_1817 | -
rxn35424_c: Propionyladenylate:Coa Propionyltransferase | CoA + Propionyladenylate <-> AMP + H+ + Propionyl-CoA | cytosol | 6.2.1.1, 6.2.1.17 | slau:SLA_0038 or srn:A4G23_03024 or srn:A4G23_04825 or mhd:Marky_1817 | -
rxn14178_c: 2-oxobutanoate:ferredoxin 2-oxidoreductase (CoA-propanoylating) | CoA + 2-Oxobutyrate + 2 Oxidizedferredoxin <-> Propionyl-CoA + CO2 + H+ + 2 Reducedferredoxin | cytosol | 1.2.7.1, 1.2.7.2 | aco:Amico_1314 | -
rxn28107_c: PTAALT-RXN | Phosphate + Propionyl-CoA <-> Propionyl phosphate + CoA | cytosol | 2.3.1.-, 2.3.1.222, 2.3.1.8 | srn:A4G23_04007 | -
rxn28091_c: ATP:propanoate phosphotransferase | ATP + Propionate <-> ADP + Propionyl phosphate | cytosol | 2.7.2.1, 2.7.2.15 | srn:A4G23_04006 | -
rxn00669_c: Propanoate:CoA ligase (ADP-forming) | Propionate + ATP + CoA <-> ADP + Phosphate + Propionyl-CoA | cytosol | 6.2.1.13 | thv:ADU37_CDS04700 or tbh:Tbon_01255 | -
rxn33042_c: 1-Aminocyclopropane-1-Carboxylate Deaminase | 1-Aminocyclopropane-1-carboxylate + H2O <-> NH3 + 2-Oxobutyrate | cytosol | 3.5.99.7, 4.1.99.4- | srn:A4G23_03861 | -
rxn31866_c: (2S,3R)-3-Hydroxybutane-1,2,3-tricarboxylate pyruvate-lyase | Methylisocitrate <-> Pyruvate + Succinate | cytosol | 4.1.3.30 | ebt:EBL_c21290 or mrub:DEO27_015910 | -

Genes: aco:Amico_1314, srn:A4G23_04007, slau:SLA_0038, srn:A4G23_03024, srn:A4G23_04825, mhd:Marky_1817, srn:A4G23_03861, thv:ADU37_CDS04700, tbh:Tbon_01255, ebt:EBL_c21290, mrub:DEO27_015910, srn:A4G23_04006